Pathway: beta-Lactam resistance - Asticcacaulis excentricus
KEGG pathway aex01501
Organism: Asticcacaulis excentricus (Prokaryotes > Bacteria > Alphaproteobacteria > Asticcacaulis)
Genes are placed on KEGG's reference pathway by orthology. The organism may not use every step.
Class: Human Diseases > Drug resistance: antimicrobial

Interactions and regulation (reference wiring, genes placed by orthology):
Astex_1355 [nagZ] indirectly inhibits Astex_1312 [blaI].
Astex_1312 [blaI] represses expression of Astex_0989 [penP].
Astex_0989 [penP] inhibits beta-Lactam antibiotics.
beta-Lactam antibiotics inhibits Astex_2378 [mrcA]/Astex_2994 [mrcA], Astex_1631 [mrdA], Astex_1844 [ftsI] and the complex of Astex_0648 [acrB] group (Astex_0648 [acrB], Astex_3270 [acrB], Astex_3378 [acrB], Astex_3449 [acrB]) + Astex_0649 [acrA]/Astex_3377 [acrA]/Astex_3448 [acrA] + Astex_3138 [tolC]/Astex_0040 [oprM]/Astex_3379 [oprM].
beta-Lactam antibiotics indirectly activates Astex_0037 [ampG]/Astex_3122 [ampG].
Astex_0037 [ampG]/Astex_3122 [ampG] indirectly activates Astex_1355 [nagZ].

Genes:
Astex_0037: major facilitator superfamily MFS_1 [K08218]
Astex_3122: AmpG protein, putative [K08218]
Astex_1355: glycoside hydrolase family 3 domain protein [K01207; EC 3.2.1.52]
Astex_1312: transcriptional repressor, CopY family [K02171]
Astex_0989: Beta-lactamase [K17836; EC 3.5.2.6]
Astex_0735: release factor H-coupled RctB family protein [K18148]
Astex_0649: efflux transporter, RND family, MFP subunit [K03585]
Astex_3377: efflux transporter, RND family, MFP subunit [K03585]
Astex_3448: efflux transporter, RND family, MFP subunit [K03585]
Astex_0648: acriflavin resistance protein [K18138]
Astex_3270: transporter, hydrophobe/amphiphile efflux-1 (HAE1) family [K18138]
Astex_3378: transporter, hydrophobe/amphiphile efflux-1 (HAE1) family [K18138]
Astex_3449: acriflavin resistance protein [K18138]
Astex_0040: RND efflux system, outer membrane lipoprotein, NodT family [K18139]
Astex_3379: RND efflux system, outer membrane lipoprotein, NodT family [K18139]
Astex_3138: type I secretion outer membrane protein, TolC family [K12340]
Astex_2378: penicillin-binding protein, 1A family [K05366; EC 2.4.99.28, 3.4.16.4]
Astex_2994: penicillin-binding protein, 1A family [K05366; EC 2.4.99.28, 3.4.16.4]
Astex_1631: penicillin-binding protein 2 [K05515; EC 3.4.16.4]
Astex_1844: Peptidoglycan glycosyltransferase [K03587; EC 3.4.16.4]
